LPS lipid A biosynthesis in Hasllibacter halocynthiae

Class: Bacterial outer membrane biogenesis. Proteins placed by automatic annotation (unreviewed entries).

Member: glucosamine-1-phosphate N-acetyltransferase (EC 2.3.1.157); UDP-N-acetylglucosamine diphosphorylase (EC 2.7.7.23). Genes: glmU (BCF33_0630, A0A2T0X7U9)
  alpha-D-glucosamine 1-phosphate + acetyl-CoA = N-acetyl-alpha-D-glucosamine 1-phosphate + CoA + H(+) [RHEA:13725]
  N-acetyl-alpha-D-glucosamine 1-phosphate + UTP + H(+) = UDP-N-acetyl-alpha-D-glucosamine + diphosphate [RHEA:13509]
